Organism: Dokdonella immobilis. Proteins placed by automatic annotation (unreviewed entries).

Sub-pathway: FMN from riboflavin (ATP route)
Step 1 of 1: riboflavin kinase (EC 2.7.1.26); FAD synthase (EC 2.7.7.2). Genes: SAMN05216289_107116 (A0A1I4X510)
  riboflavin + ATP = FMN + ADP + H(+) [RHEA:14357]
  FMN + ATP + H(+) = FAD + diphosphate [RHEA:17237]

Pathway: FMN biosynthesis (cofactor biosynthesis) in Dokdonella immobilis.
